Organism: Thalassotalea litorea. Proteins placed by automatic annotation (unreviewed entries).

Sub-pathway: XMP from IMP
Step 1 of 1: IMP dehydrogenase (EC 1.1.1.205). Genes: guaB (FE810_04495, A0A5R9IQL7)
  IMP + NAD(+) + H2O = XMP + NADH + H(+) [RHEA:11708]

Pathway: XMP biosynthesis via de novo pathway (purine metabolism) in Thalassotalea litorea.
